# Base excision repair - Entamoeba invadens
KEGG pathway eiv03410
Organism: Entamoeba invadens (Eukaryotes > Protists > Amoebozoa > Entamoeba)
Projected from a reference pathway through KEGG orthologs, so not all of it need apply to this organism.
Class: Genetic Information Processing > Replication and repair

## Genes
- EIN_281660: endonuclease III, putative [K10773; EC 3.2.2.-, 4.2.99.18]
- EIN_387390: endonuclease III, putative [K10773; EC 3.2.2.-, 4.2.99.18]
- EIN_054930: uracil-DNA glycosylase, putative [K03648; EC 3.2.2.27]
- EIN_175490: A/G-specific adenine DNA glycosylase, putative [K03575; EC 3.2.2.31]
- EIN_057190: exodeoxyribonuclease III, putative [K10771; EC 3.1.11.2]
- EIN_254720: exodeoxyribonuclease III, putative [K10771; EC 3.1.11.2]
- EIN_282110: polynucleotide phosphatase/kinase, putative [K08073; EC 3.1.3.32, 2.7.1.78]
- EIN_341140: tyrosyl-DNA phosphodiesterase, putative [K10862; EC 3.1.4.-]
- EIN_281160: poly ADP-ribose glycohydrolase, putative [K07759; EC 3.2.1.143]
- EIN_161940: DNA polymerase delta catalytic subunit, putative [K02327; EC 2.7.7.7]
- EIN_015410: DNA polymerase delta small subunit, putative [K02328]
- EIN_429590: proliferating cell nuclear antigen, putative [K04802]
- EIN_170550: replication factor C subunit, putative [K10755]
- EIN_187150: replication factor C subunit, putative [K10755]
- EIN_018950: replication factor C subunit, putative [K10756]
- EIN_173460: replication factor C subunit, putative [K10756]
- EIN_404110: replication factor C subunit, putative [K10756]
- EIN_408910: replication factor C / DNA polymerase III gamma-tau subunit, putative [K10756]
- EIN_059710: Flap endonuclease, putative [K04799; EC 3.1.-.-]
- EIN_359870: DNA ligase, putative [K10747; EC 6.5.1.1, 6.5.1.6, 6.5.1.7]
